Gluconeogenesis in [Clostridium] fimetarium

Class: Carbohydrate biosynthesis. Proteins placed by automatic annotation (unreviewed entries).

Member: glucose-6-phosphate isomerase (EC 5.3.1.9). Genes: pgi (SAMN05421659_109206, A0A1I0QXA7)
  alpha-D-glucose 6-phosphate = beta-D-fructose 6-phosphate [RHEA:11816]
Member: triose-phosphate isomerase (EC 5.3.1.1). Genes: tpiA (SAMN05421659_106106, A0A1I0PXE1)
  D-glyceraldehyde 3-phosphate = dihydroxyacetone phosphate [RHEA:18585]
Member: phosphoenolpyruvate carboxykinase (ATP) (EC 4.1.1.49). Genes: SAMN05421659_102402 (A0A1I0N623)
  oxaloacetate + ATP = phosphoenolpyruvate + ADP + CO2 [RHEA:18617]
Member: L-serine ammonia-lyase (EC 4.3.1.17). Genes: SAMN05421659_10853 (A0A1I0QIF3)
  L-serine = pyruvate + NH4(+) [RHEA:19169]
